Organism: Bifidobacterium margollesii. Proteins placed by automatic annotation (unreviewed entries).

Sub-pathway: (R,R)-butane-2,3-diol from pyruvate
Step 2 of 3: acetolactate decarboxylase (EC 4.1.1.5). Genes: Uis1B_0422 (A0A2N5JBY7)
  (2S)-2-acetolactate + H(+) = (R)-acetoin + CO2 [RHEA:21580]

Pathway: (R,R)-butane-2,3-diol biosynthesis (polyol metabolism) in Bifidobacterium margollesii.
